AGORA2 Lactobacillus taiwanensis DSM 21401: Glycolysis/gluconeogenesis
Organism: Lactobacillus taiwanensis DSM 21401
25 reactions and 26 genes.
Reactions are grouped by the subsystem they have in other AGORA2 strains.

reaction | equation | compartment | EC | gene rule | PMID
6PHBG: 6-phospho-beta-glucosidase | Water + Salicin 6-phosphate → 2-(Hydroxymethyl)phenol + D-Glucose 6-phosphate | cytoplasm | 3.2.1.86 | FD18_RS01350 or FD18_RS00820 or FD18_RS00765 or FD18_RS00795 | -
G6PI: alpha-D-Glucose 6-phosphate ketol-isomerase | D-Glucose 6-phosphate ⇌ beta-D-glucose 6-phosphate | cytoplasm | 5.3.1.9 | FD18_RS08410 | -
G6PI3: beta-D-Glucose 6-phosphate ketol-isomerase | beta-D-glucose 6-phosphate ⇌ D-Fructose 6-phosphate | cytoplasm | 5.3.1.9 | FD18_RS08410 | -
PFK: Phosphofructokinase | ATP + D-Fructose 6-phosphate → ADP + D-Fructose 1,6-bisphosphate + proton | cytoplasm | 2.7.1.11 | FD18_RS07615 | -
FBA: Fructose-Bisphosphate Aldolase | D-Fructose 1,6-bisphosphate ⇌ Dihydroxyacetone phosphate + Glyceraldehyde 3-phosphate | cytoplasm | 4.1.2.13 | FD18_RS04395 | -
TPI: Triose-Phosphate Isomerase | Dihydroxyacetone phosphate ⇌ Glyceraldehyde 3-phosphate | cytoplasm | 5.3.1.1 | FD18_RS08890 | -
GAPD: Glyceraldehyde-3-Phosphate Dehydrogenase | Glyceraldehyde 3-phosphate + Nicotinamide adenine dinucleotide + hydrogenphosphate ⇌ 3-Phospho-D-glyceroyl phosphate + proton + Nicotinamide adenine dinucleotide - reduced | cytoplasm | 1.2.1.12, 1.2.1.59 | FD18_RS08900 | -
PGK: Phosphoglycerate Kinase | 3-Phospho-D-glycerate + ATP ⇌ 3-Phospho-D-glyceroyl phosphate + ADP | cytoplasm | 2.7.2.3 | FD18_RS08895 | -
PGI: Glucose-6-Phosphate Isomerase | D-Glucose 6-phosphate ⇌ D-Fructose 6-phosphate | cytoplasm | 5.3.1.9 | FD18_RS08410 | -
PGMT2: phosphoglucomutase | beta D-Glucose 1-phosphate ⇌ beta-D-glucose 6-phosphate | cytoplasm | 5.4.2.2 | FD18_RS00660 | -
PGMT: Phosphoglucomutase | D-Glucose 1-phosphate ⇌ D-Glucose 6-phosphate | cytoplasm | 5.4.2.2, 5.4.2.5, 5.4.2.8 | - | -
6PHBG2: Salicin 6 phosphate glucohydrolase | Water + Salicin 6-phosphate → 2-(Hydroxymethyl)phenol + beta-D-glucose 6-phosphate | cytoplasm | 3.2.1.86 | FD18_RS00795 or FD18_RS00765 or FD18_RS00820 or FD18_RS01350 | -
AB6PGH: Arbutin 6-phosphate glucohydrolase | Arbutin 6-phosphate + Water → D-Glucose 6-phosphate + Hydroquinone | cytoplasm | 3.2.1.86 | FD18_RS00820 or FD18_RS00795 or FD18_RS00765 or FD18_RS01350 | -
AB6PGH2: Arbutin 6-phosphate glucohydrolase | Arbutin 6-phosphate + Water → beta-D-glucose 6-phosphate + Hydroquinone | cytoplasm | 3.2.1.86 | FD18_RS01350 or FD18_RS00820 or FD18_RS00795 or FD18_RS00765 | -
ALCD2x: alcohol dehydrogenase (ethanol) | Ethanol + Nicotinamide adenine dinucleotide ⇌ Acetaldehyde + proton + Nicotinamide adenine dinucleotide - reduced | cytoplasm | 1.1.1.1, 1.1.1.71 | FD18_RS04000 or FD18_RS07355 | -
BGLA1: 6-phospho-beta-glucosidase | 6-Phospho-beta-D-glucosyl-(1,4)-D-glucose + Water → D-Glucose 6-phosphate + D-glucose | cytoplasm | 3.2.1.86 | FD18_RS01350 or FD18_RS00795 or FD18_RS00765 or FD18_RS00820 | -
GALM1r: aldose 1-epimerase (glucose), reversible | beta D-glucose ⇌ D-glucose | cytoplasm | 5.1.3.3 | FD18_RS08955 | -
HEX1: Hexokinase (D-Glucose:ATP) | ATP + D-glucose → ADP + D-Glucose 6-phosphate + proton | cytoplasm | 2.7.1.1, 2.7.1.2 | - | -
ENO: Enolase | D-Glycerate 2-phosphate ⇌ Water + Phosphoenolpyruvate | cytoplasm | 4.2.1.11 | FD18_RS02775 or FD18_RS08885 | -
PYK: Pyruvate Kinase | ADP + proton + Phosphoenolpyruvate → ATP + Pyruvate | cytoplasm | 2.7.1.40 | FD18_RS07610 | -
LDH_L: L-Lactate Dehydrogenase | L-lactate + Nicotinamide adenine dinucleotide ⇌ proton + Nicotinamide adenine dinucleotide - reduced + Pyruvate | cytoplasm | 1.1.1.27 | FD18_RS00350 or FD18_RS01620 or FD18_RS02830 or FD18_RS04115 | -
FRUK: fructose-1-phosphate kinase | ATP + D-Fructose 1-phosphate → ADP + D-Fructose 1,6-bisphosphate + proton | cytoplasm | 2.7.1.56 | (FD18_RS03465 or FD18_RS00985) and FD18_RS00985 | -
PDHc: pyruvate dehydrogenase (dihydrolipoamide dehydrogenase) | dihydrolipoamide + Nicotinamide adenine dinucleotide → proton + lipoamide + Nicotinamide adenine dinucleotide - reduced | cytoplasm | 1.8.1.4 | FD18_RS04040 | -
PFK_2: Phosphofructokinase | ATP + D-Tagatose 6-phosphate → ADP + proton + D-Tagatose 1,6-biphosphate | cytoplasm | 2.7.1.11 | (FD18_RS00985 and (FD18_RS00985 or FD18_RS03465)) or FD18_RS07615 | -
PGM: Phosphoglycerate Mutase | D-Glycerate 2-phosphate ⇌ 3-Phospho-D-glycerate | cytoplasm | 5.4.2.1, 5.4.2.11, 5.4.2.12 | FD18_RS00950 or FD18_RS06060 | -